One subsystem of EMBL GEMs Corynebacterium riegelii PUDD 83A45, a genome-scale metabolic model of Corynebacterium riegelii PUDD 83A45: 14 reactions and 15 genes.
The model file names no subsystems; reactions are grouped by the subsystem or pathway that their identifiers have in BiGG, VMH, KEGG or MetaCyc, so a group may be only a fragment of its pathway.

reaction | equation | compartment | EC | gene rule | PMID
Phosphoribosylpyrophosphate synthetase | ATP + Alpha-D-Ribose 5-phosphate <-> AMP + H+ + 5-Phospho-alpha-D-ribose 1-diphosphate | cytosol | 2.7.6.1 | AK829_RS05635 | -
ATP phosphoribosyltransferase | ATP + 5-Phospho-alpha-D-ribose 1-diphosphate -> Diphosphate + 1-(5-Phosphoribosyl)-ATP | cytosol | 2.4.2.17 | hisG | -
Phosphoribosyl-ATP pyrophosphatase | H2O + 1-(5-Phosphoribosyl)-ATP -> H+ + Diphosphate + 1-(5-Phosphoribosyl)-AMP | cytosol | 3.6.1.31 | AK829_RS03415 | -
Phosphoribosyl-AMP cyclohydrolase | H2O + 1-(5-Phosphoribosyl)-AMP -> 1-(5-Phosphoribosyl)-5-[(5-phosphoribosylamino)methylideneamino]imidazole-4-carboxamide | cytosol | 3.5.4.19 | hisI | -
1-(5-phosphoribosyl)-5-[(5-phosphoribosylamino)methylideneamino)imidazole-4-carboxamide isomerase | 1-(5-Phosphoribosyl)-5-[(5-phosphoribosylamino)methylideneamino]imidazole-4-carboxamide <-> 5-[(5-phospho-1-deoxyribulos-1-ylamino)methylideneamino]-1-(5-phosphoribosyl)imidazole-4-carboxamide | cytosol | 5.3.1.16 | priA | -
Imidazole-glycerol-3-phosphate synthase | L-Glutamine + 5-[(5-phospho-1-deoxyribulos-1-ylamino)methylideneamino]-1-(5-phosphoribosyl)imidazole-4-carboxamide -> 5-Amino-1-(5-Phospho-D-ribosyl)imidazole-4-carboxamide + D-erythro-1-(Imidazol-4-yl)glycerol 3-phosphate + L-Glutamate + H+ | cytosol | 4.1.3.- | hisF | -
Imidazoleglycerol-phosphate dehydratase | D-erythro-1-(Imidazol-4-yl)glycerol 3-phosphate -> H2O + 3-(Imidazol-4-yl)-2-oxopropyl phosphate | cytosol | 4.2.1.19 | hisB | -
Histidinol-phosphate transaminase | L-Glutamate + 3-(Imidazol-4-yl)-2-oxopropyl phosphate -> 2-Oxoglutarate + L-Histidinol phosphate | cytosol | 2.6.1.9 | AK829_RS01795 or hisC | -
Histidinol-phosphatase | H2O + L-Histidinol phosphate -> L-Histidinol + Phosphate | cytosol | 3.1.3.15 | hisN | -
Histidinol dehydrogenase | H2O + L-Histidinol + 2 NAD+ -> 3 H+ + L-Histidine + 2 NADH | cytosol | 1.1.1.23 | hisD | -
Histidase r | L-Histidine -> Ammonium + Urocanate | cytosol | 4.3.1.3 | hutH | -
Urocanase | H2O + Urocanate -> 4-Imidazolone-5-propanoate | cytosol | 4.2.1.49 | hutU | -
Imidazolonepropionase | H2O + 4-Imidazolone-5-propanoate -> H+ + N-Formimidoyl-L-glutamate | cytosol | 3.5.2.7 | hutI | -
Formimidoylglutamase | H+ + H2O + N-Formimidoyl-L-glutamate -> L-Glutamate + Formamide | cytosol | 3.5.3.8 | hutG | -

Genes: hisG, hutG, hutH, hisD, hisN, AK829_RS01795, hisC, hisF, hisB, hutI, hisI, AK829_RS03415, priA, AK829_RS05635, hutU

Subsystem: Histidine metabolism